PRAC2
Organism: Homo sapiens
Evidence: text mining, prediction, high-throughput screens or automatic expansion of pathway diagrams; not curated as such by hand
Identifier: D3DTV9
Protein name: Protein PRAC2

Text-mined or predicted regulation:
- Transcription factors without a cited paper, each regulates transcription of PRAC2: SUZ12 [ENCODE-proximal]

Intercellular roles and location: intracellular